Riboflavin biosynthesis in Syntrophus aciditrophicus SB

Class: Cofactor biosynthesis. Proteins placed by automatic annotation (unreviewed entries).

Sub-pathway: 2-hydroxy-3-oxobutyl phosphate from D-ribulose 5-phosphate
Step 1 of 1: 3,4-dihydroxy-2-butanone-4-phosphate synthase (EC 4.1.99.12); GTP cyclohydrolase II (EC 3.5.4.25). Genes: ribBA (SYN_02371, Q2LQN0)
  D-ribulose 5-phosphate = (2S)-2-hydroxy-3-oxobutyl phosphate + formate + H(+) [RHEA:18457]
  GTP + 4 H2O = 2,5-diamino-6-hydroxy-4-(5-phosphoribosylamino)-pyrimidine + formate + 2 phosphate + 3 H(+) [RHEA:23704]

Sub-pathway: 5-amino-6-(D-ribitylamino)uracil from GTP
Step 2 of 4: diaminohydroxyphosphoribosylaminopyrimidine deaminase (EC 3.5.4.26); 5-amino-6-(5-phosphoribosylamino)uracil reductase (EC 1.1.1.193). Genes: SYN_00578 (Q2LVW3)
  2,5-diamino-6-hydroxy-4-(5-phosphoribosylamino)-pyrimidine + H2O + H(+) = 5-amino-6-(5-phospho-D-ribosylamino)uracil + NH4(+) [RHEA:21868]
  5-amino-6-(5-phospho-D-ribitylamino)uracil + NADP(+) = 5-amino-6-(5-phospho-D-ribosylamino)uracil + NADPH + H(+) [RHEA:17845]
